Murein Biosynthesis in Atopobium deltae DNF00019
Subsystem of EMBL GEMs Atopobium deltae DNF00019, a genome-scale metabolic model of Atopobium deltae DNF00019. It holds 3 reactions and 3 genes.
The model file names no subsystems; reactions are grouped by the subsystem or pathway that their identifiers have in BiGG, VMH, KEGG or MetaCyc, so a group may be only a fragment of its pathway.

reaction | equation | compartment | EC | gene rule | PMID
MPTG: Murein polymerizing transglycosylase | 2 Undecaprenyl-diphospho-N-acetylmuramoyl-(N-acetylglucosamine)-L-ala-D-glu-meso-2,6-diaminopimeloyl-D-ala-D-ala [cytosol] -> 2 H+ [cytosol] + 2 Undecaprenyl diphosphate [cytosol] + Two linked disacharide pentapeptide murein units (uncrosslinked, middle of chain) [periplasm] | several | - | WP_066305315.1 or WP_066306175.1 | -
MCTP1Bpp: Murein crosslinking transpeptidase 1B:(A2pm->A2pm) (periplasm) | Two linked disacharide pentapeptide murein units (uncrosslinked, middle of chain) -> D-Alanyl-D-alanine + Two disacharide linked murein units, pentapeptide corsslinked tripeptide (A2pm->A2pm) (middle of chain) | periplasm | - | WP_066304491.1 | -
MLDCP3App: Murein L,D-carboxypeptidase (murein5px3p) (periplasm) | H2O + Two disacharide linked murein units, pentapeptide corsslinked tripeptide (A2pm->A2pm) (middle of chain) -> D-Alanyl-D-alanine + Two disacharide linked murein units, tripeptide crosslinked tripeptide (A2pm->A2pm) (middle of chain) | periplasm | 3.4.17.13 | - | -

Genes: WP_066304491.1, WP_066305315.1, WP_066306175.1